Thiamine metabolism - Leuconostoc garlicum
KEGG pathway lgc00730
Organism: Leuconostoc garlicum (Prokaryotes > Bacteria > Bacilli > Leuconostoc)
The steps and any description are KEGG's general ones. This genome's genes are matched to them by orthology.
Class: Metabolism > Metabolism of cofactors and vitamins

## Thiamine salvage pathway, HMP/HET => TMP (module M00899, complete in this genome)
1) 5-(2-Hydroxyethyl)-4-methylthiazole => 4-Methyl-5-(2-phosphooxyethyl)thiazole. ATP + 5-(2-Hydroxyethyl)-4-methylthiazole <=> ADP + 4-Methyl-5-(2-phosphooxyethyl)thiazole (R04448, EC 2.7.1.50). Catalysed by hydroxyethylthiazole kinase: A9176_01220.
2) New starting compound: 4-Amino-5-hydroxymethyl-2-methylpyrimidine => 4-Amino-2-methyl-5-(phosphooxymethyl)pyrimidine. ATP + 4-Amino-5-hydroxymethyl-2-methylpyrimidine <=> ADP + 4-Amino-2-methyl-5-(phosphooxymethyl)pyrimidine (R03471, EC 2.7.1.49). Catalysed by hydroxymethylpyrimidine/phosphomethylpyrimidine kinase: A9176_01215.
3) 4-Amino-2-methyl-5-(phosphooxymethyl)pyrimidine => 4-Amino-5-hydroxymethyl-2-methylpyrimidine diphosphate. ATP + 4-Amino-2-methyl-5-(phosphooxymethyl)pyrimidine <=> ADP + 4-Amino-5-hydroxymethyl-2-methylpyrimidine diphosphate (R04509, EC 2.7.4.7). Catalysed by hydroxymethylpyrimidine/phosphomethylpyrimidine kinase: A9176_01215.
4) 4-Amino-5-hydroxymethyl-2-methylpyrimidine diphosphate + 4-Methyl-5-(2-phosphooxyethyl)thiazole => Thiamin monophosphate. 4-Amino-5-hydroxymethyl-2-methylpyrimidine diphosphate + 4-Methyl-5-(2-phosphooxyethyl)thiazole <=> Diphosphate + Thiamin monophosphate (R03223, EC 2.5.1.3). Catalysed by thiamine-phosphate pyrophosphorylase: A9176_01210.

## Further reactions
- 4-Amino-5-hydroxymethyl-2-methylpyrimidine diphosphate + 2-(2-Carboxy-4-methylthiazol-5-yl)ethyl phosphate => Thiamin monophosphate. 4-Amino-5-hydroxymethyl-2-methylpyrimidine diphosphate + 2-(2-Carboxy-4-methylthiazol-5-yl)ethyl phosphate <=> Thiamin monophosphate + Diphosphate + CO2 (R10712, EC 2.5.1.3). Catalysed by thiamine-phosphate pyrophosphorylase: A9176_01210.
- Thiamin monophosphate => Thiamine. Thiamin monophosphate + H2O <=> Thiamine + Orthophosphate (R02135, EC 3.1.3.100). Catalysed by ribosome biogenesis GTPase / thiamine phosphate phosphatase: A9176_04985, A9176_06270.
- Thiamine => Thiamin diphosphate. ATP + Thiamine <=> AMP + Thiamin diphosphate (R00619, EC 2.7.6.2). Catalysed by thiamine pyrophosphokinase: A9176_04995.
- Thiamin diphosphate => Thiamin monophosphate. Thiamin diphosphate + H2O <=> Thiamin monophosphate + Orthophosphate (R00615, EC 3.6.1.-). Catalysed by ribosome biogenesis GTPase / thiamine phosphate phosphatase: A9176_04985, A9176_06270.
- Thiamin diphosphate => Thiamin triphosphate. Thiamin diphosphate + ADP <=> Thiamin triphosphate + AMP (R11319, EC 2.7.4.3). Catalysed by adenylate kinase: A9176_03375.
- Thiamine => 4-Amino-5-hydroxymethyl-2-methylpyrimidine + 5-(2-Hydroxyethyl)-4-methylthiazole. Thiamine + H2O <=> 4-Amino-5-hydroxymethyl-2-methylpyrimidine + 5-(2-Hydroxyethyl)-4-methylthiazole + H+ (R02133, EC 3.5.99.2). Catalysed by thiaminase (transcriptional activator TenA): A9176_04090, A9176_06825.
- 4-Amino-5-aminomethyl-2-methylpyrimidine => 4-Amino-5-hydroxymethyl-2-methylpyrimidine. 4-Amino-5-aminomethyl-2-methylpyrimidine + H2O <=> 4-Amino-5-hydroxymethyl-2-methylpyrimidine + Ammonia (R09993, EC 3.5.99.2). Catalysed by thiaminase (transcriptional activator TenA): A9176_04090, A9176_06825.

## Modules complete in this genome
- Thiamine salvage pathway, HMP/HET => TMP (M00899)
